CTP biosynthesis via salvage pathway in Pseudolactococcus piscium

Class: Pyrimidine metabolism. Proteins placed by automatic annotation (unreviewed entries).

Sub-pathway: CTP from cytidine
Step 1 of 3: uridine/cytidine kinase (EC 2.7.1.48). Genes: udk (RU86_GL000544, A0A2A5RX38)
  uridine + ATP = UMP + ADP + H(+) [RHEA:16825]
  cytidine + ATP = CMP + ADP + H(+) [RHEA:24674]
